EMBL GEMs Porphyromonas catoniae ATCC 51270: Cofactor and Prosthetic Group Biosynthesis
Organism: Porphyromonas catoniae ATCC 51270
88 reactions and 68 genes.
The model file names no subsystems; reactions are grouped by the subsystem or pathway that their identifiers have in BiGG, VMH, KEGG or MetaCyc, so a group may be only a fragment of its pathway.

1. 4-amino-4-deoxychorismate synthase, EC 2.6.1.85
   Chorismate + L-Glutamine -> 4-amino-4-deoxychorismate + L-Glutamate  (cytosol)
   Genes: WP_044168230.1 and WP_081748379.1

2. 4-aminobenzoate synthase, EC 4.1.3.38
   4-amino-4-deoxychorismate -> 4-Aminobenzoate + H+ + Pyruvate  (cytosol)
   Genes: WP_044168517.1

3. Dihydropteroate synthase, EC 2.5.1.15
   4-Aminobenzoate + 6-hydroxymethyl-dihydropterin pyrophosphate -> Dihydropteroate + Diphosphate  (cytosol)
   Genes: WP_044168286.1

4. Dihydrofolate synthase, EC 6.3.2.17
   ATP + Dihydropteroate + L-Glutamate -> ADP + 7,8-Dihydrofolate + H+ + Phosphate  (cytosol)
   Genes: WP_044169081.1

5. Dihydrofolate reductase, EC 1.5.1.3
   7,8-Dihydrofolate + H+ + NADPH <-> NADP+ + 5,6,7,8-Tetrahydrofolate  (cytosol)
   Genes: WP_044169492.1

6. 1-deoxy-D-xylulose 5-phosphate synthase, EC 2.2.1.7
   Glyceraldehyde 3-phosphate + H+ + Pyruvate -> CO2 + 1-deoxy-D-xylulose 5-phosphate  (cytosol)
   Genes: WP_081748429.1

7. 1-deoxy-D-xylulose reductoisomerase, EC 1.1.1.267
   1-deoxy-D-xylulose 5-phosphate + H+ + NADPH -> 2-C-methyl-D-erythritol 4-phosphate + NADP+  (cytosol)
   Genes: WP_044168431.1

8. 2-C-methyl-D-erythritol 4-phosphate cytidylyltransferase, EC 2.7.7.60
   2-C-methyl-D-erythritol 4-phosphate + CTP + H+ -> 4-(cytidine 5'-diphospho)-2-C-methyl-D-erythritol + Diphosphate  (cytosol)
   Genes: WP_044169599.1

9. 4-(cytidine 5'-diphospho)-2-C-methyl-D-erythritol kinase, EC 2.7.1.148
   4-(cytidine 5'-diphospho)-2-C-methyl-D-erythritol + ATP -> 2-phospho-4-(cytidine 5'-diphospho)-2-C-methyl-D-erythritol + ADP + H+  (cytosol)
   Genes: WP_081748438.1

10. 2-C-methyl-D-erythritol 2,4-cyclodiphosphate synthase, EC 4.6.1.12
   2-phospho-4-(cytidine 5'-diphospho)-2-C-methyl-D-erythritol -> 2-C-methyl-D-erythritol 2,4-cyclodiphosphate + CMP  (cytosol)
   Genes: WP_044168747.1

11. Pyridoxine 5'-phosphate synthase
   1-deoxy-D-xylulose 5-phosphate + NAD+ + O-Phospho-4-hydroxy-L-threonine -> CO2 + H+ + 2 H2O + NADH + Pyridoxine 5'-phosphate + Phosphate  (cytosol)
   Genes: WP_044168389.1 or (WP_044168096.1 and WP_044168389.1)

12. Pyridoxine 5'-phosphate oxidase, EC 1.4.3.5
   O2 + Pyridoxine 5'-phosphate -> Hydrogen peroxide + Pyridoxal 5'-phosphate  (cytosol)
   Genes: WP_044169181.1

13. D-alanine transaminase
   D-Alanine + Pyridoxal 5'-phosphate -> Pyridoxamine 5'-phosphate + Pyruvate  (cytosol)
   Genes: WP_044168901.1

14. Hypothetical enyme, EC 3.1.3.74
   H2O + Pyridoxamine 5'-phosphate -> Phosphate + Pyridoxamine  (cytosol)

15. Pyridoxamine 5'-phosphate oxidase, EC 1.4.3.5
   H2O + O2 + Pyridoxamine 5'-phosphate -> Hydrogen peroxide + Ammonium + Pyridoxal 5'-phosphate  (cytosol)
   Genes: WP_044169181.1

16. Alanine transaminase
   L-Alanine + Pyridoxal 5'-phosphate -> Pyridoxamine 5'-phosphate + Pyruvate  (cytosol)
   Genes: WP_044168901.1

17. Pyridoxal 5-phosphate phosphatase, EC 3.1.3.74
   H2O + Pyridoxal 5'-phosphate -> Phosphate + Pyridoxal  (cytosol)
   Genes: WP_052328794.1

18. Pyridoxal kinase, EC 2.7.1.35
   ATP + Pyridoxal -> ADP + H+ + Pyridoxal 5'-phosphate  (cytosol)

19. Glutamyl-tRNA synthetase, EC 6.1.1.24
   ATP + L-Glutamate + TRNA (Glu) -> AMP + L-Glutamyl-tRNA(Glu) + Diphosphate  (cytosol)
   Genes: WP_044167640.1

20. Glutamyl-tRNA reductase, EC 1.2.1.70
   L-Glutamyl-tRNA(Glu) + H+ + NADPH -> L-Glutamate 1-semialdehyde + NADP+ + TRNA (Glu)  (cytosol)

21. Glutamate-1-semialdehyde aminotransferase, EC 5.4.3.8
   L-Glutamate 1-semialdehyde <-> 5-Amino-4-oxopentanoate  (cytosol)

22. Porphobilinogen synthase, EC 4.2.1.24
   2 5-Amino-4-oxopentanoate -> H+ + 2 H2O + Porphobilinogen  (cytosol)

23. Hydroxymethylbilane synthase, EC 4.3.1.8
   H2O + 4 Porphobilinogen -> Hydroxymethylbilane + 4 Ammonium  (cytosol)

24. Uroporphyrinogen-III synthase, EC 4.2.1.75
   Hydroxymethylbilane -> H2O + Uroporphyrinogen III  (cytosol)

25. Uroporphyrinogen decarboxylase (uroporphyrinogen III), EC 4.1.1.37
   4 H+ + Uroporphyrinogen III -> 4 CO2 + Coproporphyrinogen III  (cytosol)

26. Coproporphyrinogen oxidase (O2 required), EC 1.3.3.3
   Coproporphyrinogen III + 2 H+ + O2 -> 2 CO2 + 2 H2O + Protoporphyrinogen IX  (cytosol)
   Genes: WP_044168145.1

27. O-Phospho-4-hydroxy-L-threonine:2-oxoglutarate aminotransferase, EC 2.6.1.52
   L-Glutamate + 2-Oxo-3-hydroxy-4-phosphobutanoate <-> 2-Oxoglutarate + O-Phospho-4-hydroxy-L-threonine  (cytosol)
   Genes: WP_044167769.1

28. Aspartate 1-decarboxylase, EC 4.1.1.15
   L-Aspartate + H+ -> Beta-Alanine + CO2  (cytosol)
   Genes: WP_044168720.1

29. Pantothenate synthase, EC 6.3.2.1
   Beta-Alanine + ATP + (R)-Pantoate -> AMP + H+ + (R)-Pantothenate + Diphosphate  (cytosol)
   Genes: WP_044168142.1

30. Pantothenate kinase, EC 2.7.1.33
   ATP + (R)-Pantothenate -> D-4'-Phosphopantothenate + ADP + H+  (cytosol)
   Genes: WP_044168352.1 or WP_044168771.1

31. Phosphopantothenate-cysteine ligase, EC 6.3.2.5
   D-4'-Phosphopantothenate + CTP + L-Cysteine -> N-((R)-4-Phosphopantothenoyl)-L-cysteine + CMP + H+ + Diphosphate  (cytosol)
   Genes: WP_044169281.1

32. Phosphopantothenoylcysteine decarboxylase, EC 4.1.1.36
   N-((R)-4-Phosphopantothenoyl)-L-cysteine + H+ -> CO2 + Pantetheine 4'-phosphate  (cytosol)
   Genes: WP_044169281.1

33. Pantetheine-phosphate adenylyltransferase, EC 2.7.7.3
   ATP + H+ + Pantetheine 4'-phosphate -> Dephospho-CoA + Diphosphate  (cytosol)
   Genes: WP_005469160.1

34. Dephospho-CoA kinase, EC 2.7.1.24
   ATP + Dephospho-CoA -> ADP + CoA + H+  (cytosol)
   Genes: WP_052328785.1

35. Biotin synthase, EC 2.8.1.6
   Dethiobiotin + 2 Sulfur <-> Biotin + Hydrogen sulfide  (cytosol)

36. 3,4-Dihydroxy-2-butanone-4-phosphate synthase, EC 4.1.99.12
   D-Ribulose 5-phosphate -> 3,4-dihydroxy-2-butanone 4-phosphate + Formate + H+  (cytosol)
   Genes: WP_005468741.1

37. Riboflavin synthase, EC 2.5.1.78
   4-(1-D-Ribitylamino)-5-aminouracil + 3,4-dihydroxy-2-butanone 4-phosphate -> 6,7-Dimethyl-8-(1-D-ribityl)lumazine + 2 H2O + Phosphate  (cytosol)
   Genes: WP_044167818.1 and WP_044168329.1

38. Riboflavin synthase, EC 2.5.1.9
   2 6,7-Dimethyl-8-(1-D-ribityl)lumazine -> 4-(1-D-Ribitylamino)-5-aminouracil + Riboflavin  (cytosol)
   Genes: WP_044167818.1 or WP_044168329.1 or (WP_044167818.1 and WP_044168329.1)

39. Flavin reductase, EC 1.5.1.41
   H+ + NADPH + Riboflavin -> NADP+ + Reduced riboflavin  (cytosol)
   Genes: WP_044169642.1

40. Riboflavin kinase, EC 2.7.1.26
   ATP + Riboflavin -> ADP + FMN + H+  (cytosol)
   Genes: WP_052328737.1

41. FMN adenylyltransferase, EC 2.7.7.2
   ATP + FMN + H+ -> FAD + Diphosphate  (cytosol)
   Genes: WP_052328737.1

42. 1-hydroxy-2-methyl-2-(E)-butenyl 4-diphosphate reductase (dmpp), EC 1.17.1.2
   H+ + 1-hydroxy-2-methyl-2-(E)-butenyl 4-diphosphate + NADH -> Dimethylallyl diphosphate + H2O + NAD+  (cytosol)
   Genes: WP_005468292.1 or WP_044168961.1

43. Dimethylallyltranstransferase, EC 2.5.1.1
   Dimethylallyl diphosphate + Isopentenyl diphosphate -> Geranyl diphosphate + Diphosphate  (cytosol)
   Genes: WP_044168459.1 or WP_052328699.1

44. Geranyltranstransferase, EC 2.5.1.10
   Geranyl diphosphate + Isopentenyl diphosphate -> Farnesyl diphosphate + Diphosphate  (cytosol)
   Genes: WP_044168459.1 or WP_052328699.1

45. Octaprenyl pyrophosphate synthase, EC 2.5.1.90
   Farnesyl diphosphate + 5 Isopentenyl diphosphate -> All-trans-Octaprenyl diphosphate + 5 Diphosphate  (cytosol)
   Genes: WP_044168459.1

46. 1,4-dihydroxy-2-naphthoate octaprenyltransferase
   1,4-Dihydroxy-2-naphthoate + All-trans-Octaprenyl diphosphate -> 2-Demethylmenaquinone 8 + CO2 + H+ + Diphosphate  (cytosol)
   Genes: WP_044169328.1

47. S-adenosylmethione:2-demethylmenaquinone methyltransferase
   2-Demethylmenaquinone 8 + S-Adenosyl-L-methionine -> S-Adenosyl-L-homocysteine + H+ + Menaquinone 8  (cytosol)
   Genes: WP_044168569.1

48. 1,4-dihydroxy-2-naphthoate octaprenyltransferase, EC 2.5.1.74
   1,4-Dihydroxy-2-naphthoate + H+ + All-trans-Octaprenyl diphosphate -> 2-Demethylmenaquinol 8 + CO2 + Diphosphate  (cytosol)
   Genes: WP_044169328.1

49. S-adenosylmethione:2-demthylmenaquinole methyltransferase (menaquinone 8), EC 2.1.1.163
   2-Demethylmenaquinol 8 + S-Adenosyl-L-methionine -> S-Adenosyl-L-homocysteine + H+ + Menaquinol 8  (cytosol)
   Genes: WP_044168569.1

50. Undecaprenyl diphosphate synthase, EC 2.5.1, 2.5.1.31, 2.5.1.
   Farnesyl diphosphate + 8 Isopentenyl diphosphate -> 8 Diphosphate + Undecaprenyl diphosphate  (cytosol)
   Genes: WP_044168010.1

51. Erythrose 4-phosphate dehydrogenase, EC 1.2.1.72
   D-Erythrose 4-phosphate + H2O + NAD+ <-> 4-Phospho-D-erythronate + 2 H+ + NADH  (cytosol)
   Genes: WP_005467449.1

52. Erythronate 4-phosphate (4per) dehydrogenase, EC 1.1.1.290
   4-Phospho-D-erythronate + NAD+ <-> H+ + NADH + 2-Oxo-3-hydroxy-4-phosphobutanoate  (cytosol)
   Genes: WP_044167772.1 or WP_044168571.1

53. GDP diphosphokinase, EC 2.7.6.5
   ATP + GDP -> AMP + H+ + Guanosine 3',5'-bis(diphosphate)  (cytosol)
   Genes: WP_044168339.1 or WP_044168789.1

54. Guanosine-3',5'-bis(diphosphate) 3'-diphosphatase, EC 3.1.7.2
   H2O + Guanosine 3',5'-bis(diphosphate) -> GDP + Diphosphate  (cytosol)
   Genes: WP_044168339.1 or WP_044169320.1

55. Glutathione oxidoreductase, EC 1.8.1.7
   Oxidized glutathione + H+ + NADPH <-> 2 Reduced glutathione + NADP+  (cytosol)

56. GTP cyclohydrolase I, EC 3.5.4.16
   GTP + H2O -> 2-Amino-4-hydroxy-6-(erythro-1,2,3-trihydroxypropyl)dihydropteridine triphosphate + Formate + H+  (cytosol)
   Genes: WP_005468455.1 or WP_044168892.1

57. Dihydroneopterin triphosphate pyrophosphatase, EC 3.6.1.67
   2-Amino-4-hydroxy-6-(erythro-1,2,3-trihydroxypropyl)dihydropteridine triphosphate + H2O -> Dihydroneopterin monophosphate + H+ + Diphosphate  (cytosol)
   Genes: WP_044168716.1

58. Dihydroneopterin monophosphate dephosphorylase, EC 3.6.1.-
   Dihydroneopterin monophosphate + H2O -> Dihydroneopterin + Phosphate  (cytosol)
   Genes: WP_044168716.1

59. Dihydroneopterin aldolase reversible, EC 4.1.2.25
   Dihydroneopterin <-> 6-hydroxymethyl dihydropterin + Glycolaldehyde  (cytosol)
   Genes: WP_081748427.1

60. 6-hydroxymethyl-dihydropterin pyrophosphokinase, EC 2.7.6.3
   6-hydroxymethyl dihydropterin + ATP -> 6-hydroxymethyl-dihydropterin pyrophosphate + AMP + H+  (cytosol)
   Genes: WP_044168270.1

61. GTP cyclohydrolase II (25drapp), EC 3.5.4.25
   GTP + 3 H2O -> 2,5-Diamino-6-(ribosylamino)-4-(3H)-pyrimidinone 5'-phosphate + Formate + 2 H+ + Diphosphate  (cytosol)
   Genes: WP_005468741.1

62. Diaminohydroxyphosphoribosylaminopryrimidine deaminase (25drapp), EC 3.5.4.26
   2,5-Diamino-6-(ribosylamino)-4-(3H)-pyrimidinone 5'-phosphate + H+ + H2O -> 5-Amino-6-(5'-phosphoribosylamino)uracil + Ammonium  (cytosol)
   Genes: WP_044168839.1

63. 5-amino-6-(5-phosphoribosylamino)uracil reductase, EC 1.1.1.193
   5-Amino-6-(5'-phosphoribosylamino)uracil + H+ + NADPH -> 5-Amino-6-(5'-phosphoribitylamino)uracil + NADP+  (cytosol)
   Genes: WP_044168839.1

64. Pyrimidine phosphatase, EC 3.1.3.-
   5-Amino-6-(5'-phosphoribitylamino)uracil + H2O -> 4-(1-D-Ribitylamino)-5-aminouracil + Phosphate  (cytosol)

65. GTP diphosphokinase, EC 2.7.6.5
   ATP + GTP -> AMP + Guanosine 3'-diphosphate 5'-triphosphate + H+  (cytosol)
   Genes: WP_044168339.1 or WP_044168789.1

66. Guanosine 3'-diphosphate 5'-triphosphate 3'-diphosphatase, EC 3.1.7.2
   Guanosine 3'-diphosphate 5'-triphosphate + H2O -> GTP + Diphosphate  (cytosol)
   Genes: WP_044168339.1 or WP_044169320.1

67. 1-hydroxy-2-methyl-2-(E)-butenyl 4-diphosphate reductase (ipdp), EC 1.17.1.2
   H+ + 1-hydroxy-2-methyl-2-(E)-butenyl 4-diphosphate + NADH -> H2O + Isopentenyl diphosphate + NAD+  (cytosol)
   Genes: WP_005468292.1 or WP_044168961.1

68. Lipoyl(octanoyl) transferase
   H+ + Octanoyl-ACP (n-C8:0ACP) -> Acyl carrier protein + Octanoate (protein bound)  (cytosol)
   Genes: WP_044169663.1

69. Lipoate synthase
   [4Fe-4S] iron-sulfur cluster + 2 S-Adenosyl-L-methionine + H+ + NAD+ + Octanoate (protein bound) -> [2Fe-2S] iron-sulfur cluster + 2 5'-Deoxyadenosine + 2 Fe2+ + Lipoate (protein bound) + 2 L-Methionine + NADH  (cytosol)
   Genes: WP_044167558.1

70. Biotin synthase
   [2Fe-2S] iron-sulfur cluster + S-Adenosyl-L-methionine + Dethiobiotin -> [2Fe-1S] desulfurated iron-sulfur cluster + Biotin + 5'-Deoxyadenosine + H+ + L-Methionine  (cytosol)

71. SUF [2Fe-2S] regeneration
   [2Fe-1S] desulfurated iron-sulfur cluster + ATP + H2O + SufBCD scaffold complex + SufSE with bound sulfur -> ADP + 5 H+ + Phosphate + SufBCD with bound [2Fe-2S] cluster + SufSE sulfur acceptor complex  (cytosol)
   Genes: WP_044168123.1 and WP_044169010.1 and WP_044169624.1 and WP_044169625.1 and WP_044169626.1

72. SUF [2Fe-2S] Synthesis II
   ATP + FADH2 + 2 Fe2+ + H2O + SufBCD with bound [2Fe-2S] cluster + 2 SufSE with bound sulfur -> ADP + FAD + 7 H+ + Phosphate + SufBCD with two bound [2Fe-2S] clusters + 2 SufSE sulfur acceptor complex  (cytosol)

73. SUF [4Fe-4S] Reduction
   FADH2 + 2 H+ + SufBCD with two bound [2Fe-2S] clusters -> FAD + SufBCD with bound [4Fe-4S] cluster  (cytosol)
   Genes: WP_044169624.1 and WP_044169625.1 and WP_044169626.1

74. SUF [4Fe-4S] Transfer
   4 H+ + SufBCD with bound [4Fe-4S] cluster -> [4Fe-4S] iron-sulfur cluster + SufBCD scaffold complex  (cytosol)

75. SUF Cysteine desulfuration
   L-Cysteine + SufSE sulfur acceptor complex -> L-Alanine + SufSE with bound sulfur  (cytosol)
   Genes: WP_044168123.1 and WP_044169010.1

76. 5'-deoxyadenosine nuclosidase
   5'-Deoxyadenosine + H2O -> 5'-deoxyribose + Adenine  (cytosol)

77. Ferrochelatase, EC 4.99.1.1
   Fe2+ + Protoporphyrin -> 2 H+ + Protoheme  (cytosol)
   Genes: WP_044169155.1

78. 3-methyl-2-oxobutanoate hydroxymethyltransferase, EC 2.1.2.11
   3-Methyl-2-oxobutanoate + H2O + 5,10-Methylenetetrahydrofolate -> 2-Dehydropantoate + 5,6,7,8-Tetrahydrofolate  (cytosol)
   Genes: WP_044168211.1

79. 2-dehydropantoate 2-reductase, EC 1.1.1.169
   2-Dehydropantoate + H+ + NADPH -> NADP+ + (R)-Pantoate  (cytosol)
   Genes: WP_044168642.1

80. NAD diphosphatase, EC 3.6.1.9
   H2O + NAD+ -> AMP + 2 H+ + NMN  (cytosol)
   Genes: WP_044169358.1 or WP_044169658.1

81. Nicotinamide-nucleotide adenylyltransferase, EC 2.7.7.18
   ATP + H+ + NMN -> NAD+ + Diphosphate  (cytosol)
   Genes: WP_081748393.1

82. NAD kinase, EC 2.7.1.23
   ATP + NAD+ -> ADP + H+ + NADP+  (cytosol)
   Genes: WP_044168023.1

83. NAD synthase (nh3), EC 6.3.1.5
   ATP + Deamino-NAD+ + Ammonium -> AMP + H+ + NAD+ + Diphosphate  (cytosol)
   Genes: WP_044168114.1

84. Nicotinamidase, EC 3.5.1.19
   H2O + Nicotinamide -> Nicotinate + Ammonium  (cytosol)
   Genes: WP_005469607.1

85. Naphthoate synthase, EC 4.1.3.36
   O-Succinylbenzoyl-CoA -> CoA + 1,4-Dihydroxy-2-naphthoate  (cytosol)

86. Octanoate non-lipoylated apo domain ligase
   ATP + H+ + Octanoate (n-C8:0) -> AMP + Octanoate (protein bound) + Diphosphate  (cytosol)
   Genes: WP_044169441.1

87. Thiamine kinase, EC 2.7.1.89
   ATP + Thiamin -> ADP + H+ + Thiamin monophosphate  (cytosol)

88. Thiamine-phosphate kinase, EC 2.7.4.16
   ATP + Thiamin monophosphate -> ADP + Thiamine diphosphate  (cytosol)
   Genes: WP_044168911.1

Genes: WP_044168517.1, WP_044168230.1, WP_081748379.1, WP_044168901.1, WP_044168569.1, WP_044168839.1, WP_044168720.1, WP_081748438.1, WP_044168145.1, WP_005468741.1, WP_044169492.1, WP_044169081.1, WP_044169328.1, WP_081748427.1, WP_044168286.1, WP_044168459.1, WP_052328699.1, WP_005468292.1, WP_044168961.1, WP_044168716.1, WP_052328785.1, WP_044168642.1, WP_044168431.1, WP_081748429.1, WP_005467449.1, WP_044169155.1, WP_044169642.1, WP_052328737.1, WP_044168339.1, WP_044168789.1, WP_044169320.1, WP_044167640.1, WP_005468455.1, WP_044168892.1, WP_044168270.1, WP_044169663.1, WP_044167558.1, WP_044168747.1, WP_044169599.1, WP_044168211.1, WP_044169358.1, WP_044169658.1, WP_044168023.1, WP_044168114.1, WP_081748393.1, WP_005469607.1, WP_044169441.1, WP_044167769.1, WP_044168142.1, WP_044169181.1, WP_044168389.1, WP_044168096.1, WP_044167772.1, WP_044168571.1, WP_044168352.1, WP_044168771.1, WP_044169281.1, WP_005469160.1, WP_052328794.1, WP_044167818.1, WP_044168329.1, WP_044168123.1, WP_044169010.1, WP_044169624.1, WP_044169625.1, WP_044169626.1, WP_044168911.1, WP_044168010.1